A KEGG organism pathway
Organism: Pedobacter ginsengisoli (Prokaryotes > Bacteria > Bacteroidota > Pedobacter)
The steps and any description are KEGG's general ones. This genome's genes are matched to them by orthology.
Only part of this genome's gene assignments is listed here.

[Reaction sequence 1]
1) 5-Phospho-alpha-D-ribose 1-diphosphate + L-Glutamine => 5-Phosphoribosylamine. 5-Phosphoribosylamine + Diphosphate + L-Glutamate <=> L-Glutamine + 5-Phospho-alpha-D-ribose 1-diphosphate + H2O (R01072, EC 2.4.2.14). Catalysed by amidophosphoribosyltransferase: CPT03_22490.
2) 5-Phosphoribosylamine => 5'-Phosphoribosylglycinamide. ATP + 5-Phosphoribosylamine + Glycine <=> ADP + Orthophosphate + 5'-Phosphoribosylglycinamide (R04144, EC 6.3.4.13). Catalysed by phosphoribosylamine---glycine ligase: CPT03_20085.
3) 5'-Phosphoribosylglycinamide => 5'-Phosphoribosyl-N-formylglycinamide. 10-Formyltetrahydrofolate + 5'-Phosphoribosylglycinamide <=> Tetrahydrofolate + 5'-Phosphoribosyl-N-formylglycinamide (R04325, EC 2.1.2.2). Catalysed by phosphoribosylglycinamide formyltransferase 1: CPT03_22030.
4) 5'-Phosphoribosyl-N-formylglycinamide => 2-(Formamido)-N1-(5'-phosphoribosyl)acetamidine. ATP + 5'-Phosphoribosyl-N-formylglycinamide + L-Glutamine + H2O <=> ADP + Orthophosphate + 2-(Formamido)-N1-(5'-phosphoribosyl)acetamidine + L-Glutamate (R04463, EC 6.3.5.3). Catalysed by phosphoribosylformylglycinamidine synthase: CPT03_10905.
5) 2-(Formamido)-N1-(5'-phosphoribosyl)acetamidine => Aminoimidazole ribotide. ATP + 2-(Formamido)-N1-(5'-phosphoribosyl)acetamidine <=> ADP + Orthophosphate + Aminoimidazole ribotide (R04208, EC 6.3.3.1). Catalysed by phosphoribosylformylglycinamidine cyclo-ligase: CPT03_10955.
6) Aminoimidazole ribotide => 5-Carboxyamino-1-(5-phospho-D-ribosyl)imidazole. ATP + Aminoimidazole ribotide + HCO3- <=> ADP + Orthophosphate + 5-Carboxyamino-1-(5-phospho-D-ribosyl)imidazole (R07404, EC 6.3.4.18). Catalysed by 5-(carboxyamino)imidazole ribonucleotide synthase: CPT03_09400.
7) 5-Carboxyamino-1-(5-phospho-D-ribosyl)imidazole <=> 1-(5-Phospho-D-ribosyl)-5-amino-4-imidazolecarboxylate (R07405, EC 5.4.99.18). Catalysed by 5-(carboxyamino)imidazole ribonucleotide mutase: purE (CPT03_09405).
8) 1-(5-Phospho-D-ribosyl)-5-amino-4-imidazolecarboxylate <=> 1-(5'-Phosphoribosyl)-5-amino-4-(N-succinocarboxamide)-imidazole. ATP + 1-(5-Phospho-D-ribosyl)-5-amino-4-imidazolecarboxylate + L-Aspartate <=> ADP + Orthophosphate + 1-(5'-Phosphoribosyl)-5-amino-4-(N-succinocarboxamide)-imidazole (R04591, EC 6.3.2.6). Catalysed by phosphoribosylaminoimidazole-succinocarboxamide synthase: CPT03_09585.
9) 1-(5'-Phosphoribosyl)-5-amino-4-(N-succinocarboxamide)-imidazole <=> 1-(5'-Phosphoribosyl)-5-amino-4-imidazolecarboxamide. 1-(5'-Phosphoribosyl)-5-amino-4-(N-succinocarboxamide)-imidazole <=> Fumarate + 1-(5'-Phosphoribosyl)-5-amino-4-imidazolecarboxamide (R04559, EC 4.3.2.2). Catalysed by adenylosuccinate lyase: CPT03_02970.
10) 1-(5'-Phosphoribosyl)-5-amino-4-imidazolecarboxamide => 1-(5'-Phosphoribosyl)-5-formamido-4-imidazolecarboxamide. 10-Formyltetrahydrofolate + 1-(5'-Phosphoribosyl)-5-amino-4-imidazolecarboxamide <=> Tetrahydrofolate + 1-(5'-Phosphoribosyl)-5-formamido-4-imidazolecarboxamide (R04560, EC 2.1.2.3). Catalysed by phosphoribosylaminoimidazolecarboxamide formyltransferase / IMP cyclohydrolase: CPT03_22020.
11) 1-(5'-Phosphoribosyl)-5-formamido-4-imidazolecarboxamide <=> IMP. IMP + H2O <=> 1-(5'-Phosphoribosyl)-5-formamido-4-imidazolecarboxamide (R01127, EC 3.5.4.10). Catalysed by phosphoribosylaminoimidazolecarboxamide formyltransferase / IMP cyclohydrolase: CPT03_22020.

[Reaction sequence 2]
1) IMP => Xanthosine 5'-phosphate. IMP + NAD+ + H2O <=> Xanthosine 5'-phosphate + NADH + H+ (R01130, EC 1.1.1.205). Catalysed by IMP dehydrogenase: CPT03_10465.
2) Xanthosine 5'-phosphate => GMP. ATP + Xanthosine 5'-phosphate + Ammonia <=> AMP + Diphosphate + GMP (R01230, EC 6.3.5.2). Catalysed by GMP synthase (glutamine-hydrolysing): CPT03_22510. Alternatively: ATP + Xanthosine 5'-phosphate + L-Glutamine + H2O <=> AMP + Diphosphate + GMP + L-Glutamate (R01231, EC 6.3.5.2). Catalysed by GMP synthase (glutamine-hydrolysing): CPT03_22510.
3) GMP <=> GDP. ATP + GMP <=> ADP + GDP (R00332, EC 2.7.4.8). Catalysed by guanylate kinase: CPT03_18080.
4) GDP <=> GTP. ATP + GDP <=> ADP + GTP (R00330, EC 2.7.4.6). Catalysed by nucleoside-diphosphate kinase: CPT03_21045.

[Reaction sequence 3]
1) IMP => N6-(1,2-Dicarboxyethyl)-AMP. GTP + IMP + L-Aspartate <=> GDP + Orthophosphate + N6-(1,2-Dicarboxyethyl)-AMP (R01135, EC 6.3.4.4). Catalysed by adenylosuccinate synthase: CPT03_00425.
2) N6-(1,2-Dicarboxyethyl)-AMP => AMP. N6-(1,2-Dicarboxyethyl)-AMP <=> Fumarate + AMP (R01083, EC 4.3.2.2). Catalysed by adenylosuccinate lyase: CPT03_02970.
3) AMP <=> ADP. ATP + AMP <=> 2 ADP (R00127, EC 2.7.4.3). Catalysed by adenylate kinase: CPT03_13245.
4) ADP <=> ATP. ATP + NDP <=> ADP + Nucleoside triphosphate (R00331, EC 2.7.4.6). Catalysed by nucleoside-diphosphate kinase: CPT03_21045.

[Reaction sequence 4]
1) ADP => dADP. dADP + Thioredoxin disulfide + H2O <=> Thioredoxin + ADP (R02017, EC 1.17.4.1). Catalysed by ribonucleoside-diphosphate reductase alpha chain: CPT03_21615; ribonucleoside-diphosphate reductase beta chain: CPT03_21610.
2) dADP <=> dATP. ATP + dADP <=> ADP + dATP (R01137, EC 2.7.4.6). Catalysed by nucleoside-diphosphate kinase: CPT03_21045.
3) New starting compound: GDP => dGDP. dGDP + Thioredoxin disulfide + H2O <=> GDP + Thioredoxin (R02019, EC 1.17.4.1). Catalysed by ribonucleoside-diphosphate reductase alpha chain: CPT03_21615; ribonucleoside-diphosphate reductase beta chain: CPT03_21610.
4) dGDP <=> dGTP. ATP + dGDP <=> ADP + dGTP (R01857, EC 2.7.4.6). Catalysed by nucleoside-diphosphate kinase: CPT03_21045.
5) New starting compound: CDP => dCDP. dCDP + Thioredoxin disulfide + H2O <=> Thioredoxin + CDP (R02024, EC 1.17.4.1). Catalysed by ribonucleoside-diphosphate reductase alpha chain: CPT03_21615; ribonucleoside-diphosphate reductase beta chain: CPT03_21610.
6) dCDP => dCTP. ATP + dCDP <=> ADP + dCTP (R02326, EC 2.7.4.6). Catalysed by nucleoside-diphosphate kinase: CPT03_21045.
7) New starting compound: UDP => dUDP. dUDP + Thioredoxin disulfide + H2O <=> Thioredoxin + UDP (R02018, EC 1.17.4.1). Catalysed by ribonucleoside-diphosphate reductase alpha chain: CPT03_21615; ribonucleoside-diphosphate reductase beta chain: CPT03_21610.
8) dUDP => dUTP. ATP + dUDP <=> ADP + dUTP (R02331, EC 2.7.4.6). Catalysed by nucleoside-diphosphate kinase: CPT03_21045.

[Reaction sequence 5 (genes listed for only part of it)]
1) GMP => Guanosine. GMP + H2O <=> Guanosine + Orthophosphate (R01227, EC 3.1.3.5). Catalysed by 5'-nucleotidase: CPT03_07835, CPT03_13610; 5'/3'-nucleotidase: CPT03_14680.
2) Guanosine <=> Guanine. Guanosine + Orthophosphate <=> Guanine + alpha-D-Ribose 1-phosphate (R02147, EC 2.4.2.1). Catalysed by purine-nucleoside phosphorylase: CPT03_21450; purine/pyrimidine-nucleoside phosphorylase: CPT03_17800.
3) Guanine => Xanthine. Guanine + H2O <=> Xanthine + Ammonia (R01676, EC 3.5.4.3). Catalysed by guanine deaminase: CPT03_22260.
4) Xanthine => Urate. Reaction R02103 or R02107.

[Further reactions]
* IMP => Inosine. IMP + H2O <=> Inosine + Orthophosphate (R01126, EC 3.1.3.5). Catalysed by 5'-nucleotidase: CPT03_07835, CPT03_13610; 5'/3'-nucleotidase: CPT03_14680.
* AMP => Adenosine. AMP + H2O <=> Adenosine + Orthophosphate (R00183, EC 3.1.3.5). Catalysed by 5'-nucleotidase: CPT03_07835, CPT03_13610; 5'/3'-nucleotidase: CPT03_14680.
* Inosine <=> Hypoxanthine. Inosine + Orthophosphate <=> Hypoxanthine + alpha-D-Ribose 1-phosphate (R01863, EC 2.4.2.1). Catalysed by purine-nucleoside phosphorylase: CPT03_21450; purine/pyrimidine-nucleoside phosphorylase: CPT03_17800.
* D-Ribose 5-phosphate => 5-Phospho-alpha-D-ribose 1-diphosphate. ATP + D-Ribose 5-phosphate <=> AMP + 5-Phospho-alpha-D-ribose 1-diphosphate (R01049, EC 2.7.6.1). Catalysed by ribose-phosphate pyrophosphokinase: CPT03_21140.
* 1-(5'-Phosphoribosyl)-5-amino-4-imidazolecarboxamide <=> 5-Amino-4-imidazolecarboxyamide. 1-(5'-Phosphoribosyl)-5-amino-4-imidazolecarboxamide + Diphosphate <=> 5-Amino-4-imidazolecarboxyamide + 5-Phospho-alpha-D-ribose 1-diphosphate (R04378, EC 2.4.2.7). Catalysed by adenine phosphoribosyltransferase: CPT03_22105.
* AMP => Adenine. AMP + H2O <=> Adenine + D-Ribose 5-phosphate (R00182, EC 3.2.2.4). Catalysed by AMP nucleosidase: CPT03_11640.
* Hypoxanthine => IMP. IMP + Diphosphate <=> Hypoxanthine + 5-Phospho-alpha-D-ribose 1-diphosphate (R01132, EC 2.4.2.8). Catalysed by hypoxanthine phosphoribosyltransferase: hpt (CPT03_18815).
* Adenine <=> Deoxyadenosine. Deoxyadenosine + Orthophosphate <=> Adenine + 2-Deoxy-D-ribose 1-phosphate (R02557, EC 2.4.2.1). Catalysed by purine-nucleoside phosphorylase: CPT03_21450.
* Deoxyadenosine => dAMP. ATP + Deoxyadenosine <=> ADP + dAMP (R02089, EC 2.7.1.76). Catalysed by deoxyadenosine/deoxycytidine kinase: CPT03_04960.
* dAMP <=> dADP. ATP + dAMP <=> ADP + dADP (R01547, EC 2.7.4.3). Catalysed by adenylate kinase: CPT03_13245.
* dAMP <=> Deoxyadenosine. dAMP + H2O <=> Deoxyadenosine + Orthophosphate (R02088, EC 3.1.3.5). Catalysed by 5'-nucleotidase: CPT03_07835, CPT03_13610; 5'/3'-nucleotidase: CPT03_14680.
* Deoxyinosine <=> Hypoxanthine. Deoxyinosine + Orthophosphate <=> Hypoxanthine + 2-Deoxy-D-ribose 1-phosphate (R02748, EC 2.4.2.1). Catalysed by purine-nucleoside phosphorylase: CPT03_21450.
* AMP <=> Adenine. AMP + Diphosphate <=> Adenine + 5-Phospho-alpha-D-ribose 1-diphosphate (R00190, EC 2.4.2.7). Catalysed by adenine phosphoribosyltransferase: CPT03_22105.
* Adenosine <=> Adenine. Adenosine + Orthophosphate <=> Adenine + alpha-D-Ribose 1-phosphate (R01561, EC 2.4.2.1). Catalysed by purine-nucleoside phosphorylase: CPT03_21450; purine/pyrimidine-nucleoside phosphorylase: CPT03_17800.
* Xanthine => Xanthosine 5'-phosphate. Xanthosine 5'-phosphate + Diphosphate <=> Xanthine + 5-Phospho-alpha-D-ribose 1-diphosphate (R02142, EC 2.4.2.8). Catalysed by hypoxanthine phosphoribosyltransferase: hpt.
* Xanthosine 5'-phosphate => Xanthosine. Xanthosine 5'-phosphate + H2O <=> Xanthosine + Orthophosphate (R02719, EC 3.1.3.5). Catalysed by 5'-nucleotidase: CPT03_07835, CPT03_13610; 5'/3'-nucleotidase: CPT03_14680.
* Xanthosine <=> Xanthine. Xanthosine + Orthophosphate <=> Xanthine + alpha-D-Ribose 1-phosphate (R02297, EC 2.4.2.1). Catalysed by purine-nucleoside phosphorylase: CPT03_21450; purine/pyrimidine-nucleoside phosphorylase: CPT03_17800.
* 3',5'-Cyclic AMP => AMP. 3',5'-Cyclic AMP + H2O <=> AMP (R00191, EC 3.1.4.53). Catalysed by 3',5'-cyclic-AMP phosphodiesterase: CPT03_07660, CPT03_10825, CPT03_12240.
* Guanine => GMP. GMP + Diphosphate <=> Guanine + 5-Phospho-alpha-D-ribose 1-diphosphate (R01229, EC 2.4.2.8). Catalysed by hypoxanthine phosphoribosyltransferase: hpt.
* dGTP => dGMP. dGTP + H2O <=> dGMP + Diphosphate (R01855, EC 3.6.1.-). Catalysed by XTP/dITP diphosphohydrolase: rdgB (CPT03_20945).
* dGMP <=> Deoxyguanosine. dGMP + H2O <=> Deoxyguanosine + Orthophosphate (R01968, EC 3.1.3.5). Catalysed by 5'-nucleotidase: CPT03_07835, CPT03_13610; 5'/3'-nucleotidase: CPT03_14680.
* dGMP <=> dGDP. ATP + dGMP <=> ADP + dGDP (R02090, EC 2.7.4.8). Catalysed by guanylate kinase: CPT03_18080.
* N6-Succino-2-amino-2'-deoxyadenylate => dZMP. N6-Succino-2-amino-2'-deoxyadenylate <=> dZMP + Fumarate (R12851, EC 4.3.2.2). Catalysed by adenylosuccinate lyase: CPT03_02970.
* dZMP => dZDP. dZMP + ATP <=> dZDP + ADP (R12852, EC 2.7.4.8). Catalysed by guanylate kinase: CPT03_18080.
* dZDP => dZTP. dZDP + ATP <=> dZTP + ADP (R12853, EC 2.7.4.6). Catalysed by nucleoside-diphosphate kinase: CPT03_21045.
* Deoxyguanosine <=> Guanine. Deoxyguanosine + Orthophosphate <=> Guanine + 2-Deoxy-D-ribose 1-phosphate (R01969, EC 2.4.2.1). Catalysed by purine-nucleoside phosphorylase: CPT03_21450.
* dGTP => Deoxyguanosine. dGTP + H2O <=> Deoxyguanosine + Triphosphate (R01856, EC 3.1.5.1). Catalysed by dGTPase: CPT03_06705.
* GTP => Guanosine 3'-diphosphate 5'-triphosphate. ATP + GTP <=> AMP + Guanosine 3'-diphosphate 5'-triphosphate (R00429, EC 2.7.6.5). Catalysed by GTP diphosphokinase / guanosine-3',5'-bis(diphosphate) 3'-diphosphatase: CPT03_00435, CPT03_13825.
* Guanosine 3'-diphosphate 5'-triphosphate <=> Guanosine 3',5'-bis(diphosphate). Guanosine 3'-diphosphate 5'-triphosphate + H2O <=> Guanosine 3',5'-bis(diphosphate) + Orthophosphate (R03409, EC 3.6.1.11, 3.6.1.40). Catalysed by exopolyphosphatase / guanosine-5'-triphosphate,3'-diphosphate pyrophosphatase: CPT03_10195, CPT03_12475.
* Guanosine 3',5'-bis(diphosphate) <=> GDP. Guanosine 3',5'-bis(diphosphate) + H2O <=> GDP + Diphosphate (R00336, EC 3.1.7.2). Catalysed by GTP diphosphokinase / guanosine-3',5'-bis(diphosphate) 3'-diphosphatase: CPT03_00435, CPT03_13825.
* IDP <=> ITP. ATP + IDP <=> ADP + ITP (R00722, EC 2.7.4.6). Catalysed by nucleoside-diphosphate kinase: CPT03_21045.
* ITP => IMP. ITP + H2O <=> IMP + Diphosphate (R00720, EC 3.6.1.66). Catalysed by XTP/dITP diphosphohydrolase: rdgB.
* ADP-ribose => D-Ribose 5-phosphate. ADP-ribose + H2O <=> AMP + D-Ribose 5-phosphate (R01054, EC 3.6.1.13, 3.6.1.-). Catalysed by ADP-ribose diphosphatase: CPT03_15065, CPT03_19880.
* alpha-D-Ribose 1-phosphate <=> D-Ribose 5-phosphate (R01057, EC 5.4.2.2). Catalysed by phosphoglucomutase: CPT03_06865.
* XTP => Xanthosine 5'-phosphate. XTP + H2O <=> Xanthosine 5'-phosphate + Diphosphate (R02720, EC 3.6.1.66). Catalysed by XTP/dITP diphosphohydrolase: rdgB.
* dIDP <=> dITP. ATP + dIDP <=> ADP + dITP (R03530, EC 2.7.4.6). Catalysed by nucleoside-diphosphate kinase: CPT03_21045.
* dITP => 2'-Deoxyinosine 5'-phosphate. dITP + H2O <=> 2'-Deoxyinosine 5'-phosphate + Diphosphate (R03531, EC 3.6.1.66). Catalysed by XTP/dITP diphosphohydrolase: rdgB.
* 3'-AMP => Adenosine. 3'-AMP + H2O <=> Adenosine + Orthophosphate (R01562, EC 3.1.3.6). Catalysed by 5'/3'-nucleotidase: CPT03_14680.
* Guanosine 3'-phosphate => Guanosine. Guanosine 3'-phosphate + H2O <=> Guanosine + Orthophosphate (R02148, EC 3.1.3.6). Catalysed by 5'/3'-nucleotidase: CPT03_14680.
* Sulfate => Adenylyl sulfate. ATP + Sulfate <=> Diphosphate + Adenylyl sulfate (R00529, EC 2.7.7.4). Catalysed by sulfate adenylyltransferase subunit 1: CPT03_11760; sulfate adenylyltransferase subunit 2: CPT03_11765.
* Adenylyl sulfate => 3'-Phosphoadenylyl sulfate. ATP + Adenylyl sulfate <=> ADP + 3'-Phosphoadenylyl sulfate (R00509, EC 2.7.1.25). Catalysed by adenylylsulfate kinase: cysC (CPT03_06605).

Name of this pathway: Purine metabolism - Pedobacter ginsengisoli
KEGG pathway pgs00230
Class: Metabolism > Nucleotide metabolism

[Modules complete in this genome]
* De novo purine biosynthesis, PRPP + glutamine => IMP (M00048)
* Adenine ribonucleotide biosynthesis, IMP => ADP,ATP (M00049)
* Guanine ribonucleotide biosynthesis, IMP => GDP,GTP (M00050)
* Deoxyribonucleotide biosynthesis, ADP/GDP/CDP/UDP => dATP/dGTP/dCTP/dUTP (M00053)
* PRPP biosynthesis, ribose-5P => PRPP (M00005)
